TRNA-queuosine biosynthesis in Psychrobacillus vulpis

Class: tRNA modification. Proteins placed by automatic annotation (unreviewed entries).

Member: preQ1 synthase (EC 1.7.1.13). Genes: queF (FG384_15480, A0A544TMM6)
  7-aminomethyl-7-carbaguanine + 2 NADP(+) = 7-cyano-7-carbaguanine + 2 NADPH + 3 H(+) [RHEA:13409]
Member: tRNA-guanosine(34) preQ1 transglycosylase (EC 2.4.2.29). Genes: tgt (FG384_13470, A0A544TP34)
  7-aminomethyl-7-carbaguanine + guanosine(34) in tRNA = 7-aminomethyl-7-carbaguanosine(34) in tRNA + guanine [RHEA:24104]
Member: S-adenosylmethionine:tRNA ribosyltransferase-isomerase (EC 2.4.99.17). Genes: queA (FG384_13465, A0A544TP31)
  7-aminomethyl-7-carbaguanosine(34) in tRNA + S-adenosyl-L-methionine = epoxyqueuosine(34) in tRNA + adenine + L-methionine + 2 H(+) [RHEA:32155]
